A KEGG organism pathway
Organism: Ignavibacterium album (Prokaryotes > Bacteria > Ignavibacteriota > Ignavibacterium)
Genes are placed on KEGG's reference pathway by orthology. The organism may not use every step.

Reaction sequence 1:
1) D-Glucose 1-phosphate => dTDP-glucose. dTTP + D-Glucose 1-phosphate <=> Diphosphate + dTDP-glucose (R02328, EC 2.7.7.24). Catalysed by glucose-1-phosphate thymidylyltransferase: rfbA (IALB_2963).
2) dTDP-glucose => dTDP-4-oxo-6-deoxy-D-glucose. dTDP-glucose <=> dTDP-4-oxo-6-deoxy-D-glucose + H2O (R06513, EC 4.2.1.46). Catalysed by dTDP-glucose 4,6-dehydratase: IALB_0715, IALB_1403.
3) dTDP-4-oxo-6-deoxy-D-glucose <=> dTDP-4-dehydro-beta-L-rhamnose (R06514, EC 5.1.3.13). Catalysed by dTDP-4-dehydrorhamnose 3,5-epimerase: rfbC (IALB_2964).
4) dTDP-4-dehydro-beta-L-rhamnose => dTDP-L-rhamnose. dTDP-L-rhamnose + NADP+ <=> dTDP-4-dehydro-beta-L-rhamnose + NADPH + H+ (R02777, EC 1.1.1.133). Catalysed by dTDP-4-dehydrorhamnose reductase: rfbD (IALB_0713), rfbD (IALB_2709).

Compounds on the reference map, across all species:
D-Glucose 1-phosphate; dTDP-4-dehydro-beta-L-rhamnose; dTDP-glucose; dTDP-6-deoxy-beta-L-talose; dTDP-L-rhamnose; dTDP-4-amino-4,6-dideoxy-D-glucose; dTDP-D-glucuronate; dTDP-3,4-dioxo-2,6-dideoxy-D-glucose; dTDP-D-fucose; dTDP-4-dimethylamino-4,6-dideoxy-5-C-methyl-D-allose; dTDP-4-oxo-5-C-methyl-L-rhamnose; dTDP-4-amino-4,6-dideoxy-5-C-methyl-D-allose; dTDP-4-oxo-6-deoxy-D-glucose; dTDP-3-oxo-6-deoxy-D-glucose; dTDP-3-oxo-4,6-dideoxy-D-glucose; dTDP-3-amino-3,4,6-trideoxy-D-glucose; dTDP-D-desosamine; dTDP-6-deoxy-D-allose; dTDP-3-methyl-4-oxo-2,6-dideoxy-L-allose; dTDP-L-mycarose; Maltol; dTDP-L-megosamine; dTDP-L-olivose; dTDP-L-oleandrose; dTDP-4-oxo-2,6-dideoxy-D-glucose; dTDP-3-amino-3,6-dideoxy-D-glucose; dTDP-4-oxo-6-deoxy-D-allose; dTDP-4-oxo-2,6-dideoxy-L-mannose; dTDP-4-oxo-2,6-dideoxy-D-allose; dTDP-D-mycaminose; dTDP-3-amino-2,3,6-trideoxy-4-keto-D-glucose; dTDP-5-dimethyl-L-lyxose; dTDP-3-oxo-2,6-dideoxy-D-glucose; dTDP-2,6-dideoxy-D-kanosamine; dTDP-D-angolosamine; dTDP-4-oxo-2,3,6-trideoxy-D-glucose; dTDP-4-amino-2,3,4,6-tetradeoxy-D-glucose; dTDP-D-forosamine; dTDP-3-methyl-4-oxo-2,6-dideoxy-D-glucose; dTDP-3-amino-3,6-dideoxy-alpha-D-galactopyranose; dTDP-3-dimethylamino-3,6-dideoxy-alpha-D-galactopyranose; dTDP-3-dehydro-6-deoxy-alpha-D-galactopyranose; dTDP-3-acetamido-3,6-dideoxy-alpha-D-galactopyranose; dTDP-alpha-D-fucofuranose; dTDP-3-O-methyl-4-oxo-2,6-dideoxy-L-mannose; dTDP-3-N,N-dimethylamino-2,3,6-trideoxy-4-keto-D-glucose; dTDP-3-N,N-dimethylamino-4-oxo-2,3,6-trideoxy-L-allose; dTDP-4-hydroxyamino-4,6-dideoxy-alpha-D-glucose; dTDP-4-deoxy-4-thio-alpha-D-digitoxose; dTDP-3-O-methyl-beta-L-rhamnose; dTDP-4-oxo-alpha-D-xylose; dTDP-4-oxo-2-deoxy-alpha-D-pentos-2-ene; dTDP-4-oxo-2-deoxy-beta-L-xylose; dTDP-4-amino-2,4-dideoxy-beta-L-xylose; dTDP-4-methylamino-2,4-dideoxy-beta-L-xylose; dTDP-4-ethylamino-3-O-methyl-2,4-dideoxy-L-threo-pentopyranose; dTDP-3-methyl-4-oxo-alpha-D-ribopyranose; dTDP-madurosamine

The pathway described above: Polyketide sugar unit biosynthesis - Ignavibacterium album
KEGG pathway ial00523
Class: Metabolism > Metabolism of terpenoids and polyketides

Modules complete in this genome:
dTDP-L-Rha biosynthesis, Glc-1P => dTDP-L-Rha (M00793)
